A KEGG organism pathway
Organism: Streptococcus urinalis (Prokaryotes > Bacteria > Bacilli > Streptococcus)
Genes are placed on KEGG's reference pathway by orthology. The organism may not use every step.

Reaction sequence 1:
1) Dimethylallyl diphosphate + Isopentenyl diphosphate => Geranyl diphosphate. Dimethylallyl diphosphate + Isopentenyl diphosphate <=> Diphosphate + Geranyl diphosphate (R01658, EC 2.5.1.1). Catalysed by geranylgeranyl diphosphate synthase, type II: fps (NCTC13766_00564).
2) Geranyl diphosphate + Isopentenyl diphosphate => trans,trans-Farnesyl diphosphate. Geranyl diphosphate + Isopentenyl diphosphate <=> Diphosphate + trans,trans-Farnesyl diphosphate (R02003, EC 2.5.1.10). Catalysed by geranylgeranyl diphosphate synthase, type II: fps.
3) trans,trans-Farnesyl diphosphate + Isopentenyl diphosphate => Geranylgeranyl diphosphate. trans,trans-Farnesyl diphosphate + Isopentenyl diphosphate <=> Diphosphate + Geranylgeranyl diphosphate (R02061, EC 2.5.1.29). Catalysed by geranylgeranyl diphosphate synthase, type II: fps.

Reaction sequence 2 (genes listed for only part of it):
1) Acetyl-CoA <=> Acetoacetyl-CoA. 2 Acetyl-CoA <=> CoA + Acetoacetyl-CoA (R00238, EC 2.3.1.9). Catalysed by acetyl-CoA C-acetyltransferase: NCTC13766_00503.
2) Acetoacetyl-CoA + Acetyl-CoA => (S)-3-Hydroxy-3-methylglutaryl-CoA. (S)-3-Hydroxy-3-methylglutaryl-CoA + CoA <=> Acetyl-CoA + H2O + Acetoacetyl-CoA (R01978, EC 2.3.3.10). Catalysed by hydroxymethylglutaryl-CoA synthase: pksG (NCTC13766_00982).
3) (S)-3-Hydroxy-3-methylglutaryl-CoA => (R)-Mevalonate. Reaction R02082. No gene is listed for this step.
4) (R)-Mevalonate => (R)-5-Phosphomevalonate. ATP + (R)-Mevalonate <=> ADP + (R)-5-Phosphomevalonate (R02245, EC 2.7.1.36). Catalysed by mevalonate kinase: mvaK1 (NCTC13766_00972).
5) (R)-5-Phosphomevalonate => (R)-5-Diphosphomevalonate. ATP + (R)-5-Phosphomevalonate <=> ADP + (R)-5-Diphosphomevalonate (R03245, EC 2.7.4.2). Catalysed by phosphomevalonate kinase: NCTC13766_00974.
6) (R)-5-Diphosphomevalonate => Isopentenyl diphosphate. ATP + (R)-5-Diphosphomevalonate <=> ADP + Orthophosphate + Isopentenyl diphosphate + CO2 (R01121, EC 4.1.1.33). Catalysed by diphosphomevalonate decarboxylase: mvaD (NCTC13766_00973).
7) Isopentenyl diphosphate <=> Dimethylallyl diphosphate (R01123, EC 5.3.3.2). Catalysed by isopentenyl-diphosphate Delta-isomerase: fni (NCTC13766_00975).

Further reactions:
  (S)-3-Hydroxy-3-methylglutaryl-CoA <=> (R)-Mevalonate. (R)-Mevalonate + CoA + 2 NAD+ <=> (S)-3-Hydroxy-3-methylglutaryl-CoA + 2 NADH + 2 H+ (R02081, EC 1.1.1.88). Catalysed by hydroxymethylglutaryl-CoA reductase: mvaA (NCTC13766_00981).
  4-(Cytidine 5'-diphospho)-2-C-methyl-D-erythritol => 2-Phospho-4-(cytidine 5'-diphospho)-2-C-methyl-D-erythritol. 4-(Cytidine 5'-diphospho)-2-C-methyl-D-erythritol + ATP <=> 2-Phospho-4-(cytidine 5'-diphospho)-2-C-methyl-D-erythritol + ADP (R05634, EC 2.7.1.148). Catalysed by 4-diphosphocytidyl-2-C-methyl-D-erythritol kinase: ispE (NCTC13766_02141).
  trans,trans-Farnesyl diphosphate => di-trans,poly-cis-Undecaprenyl diphosphate. trans,trans-Farnesyl diphosphate + 8 Isopentenyl diphosphate <=> di-trans,poly-cis-Undecaprenyl diphosphate + 8 Diphosphate (R06447, EC 2.5.1.31). Catalysed by undecaprenyl diphosphate synthase: uppS (NCTC13766_01901).

The pathway described above: Terpenoid backbone biosynthesis - Streptococcus urinalis
KEGG pathway surn00900
Class: Metabolism > Metabolism of terpenoids and polyketides

Terpenoids, also known as isoprenoids, are a large class of natural products consisting of isoprene (C5) units. There are two biosynthetic pathways, the mevalonate pathway and the non-mevalonate pathway or the MEP/DOXP pathway, for the terpenoid building blocks: isopentenyl diphosphate (IPP) and dimethylallyl diphosphate (DMAPP). The action of prenyltransferases then generates higher-order building blocks: geranyl diphosphate (GPP), farsenyl diphosphate (FPP), and geranylgeranyl diphosphate (GGPP), which are the precursors of monoterpenoids (C10), sesquiterpenoids (C15), and diterpenoids (C20), respectively. Condensation of these building blocks gives rise to the precursors of sterols (C30) and carotenoids (C40). The MEP/DOXP pathway is absent in higher animals and fungi, but in green plants the MEP/DOXP and mevalonate pathways co-exist in separate cellular compartments. The MEP/DOXP pathway, operating in the plastids, is responsible for the formation of essential oil monoterpenes and linalyl acetate, some sesquiterpenes, diterpenes, and carotenoids and phytol. The mevalonate pathway, operating in the cytosol, gives rise to triterpenes, sterols, and most sesquiterpenes.

Modules complete in this genome:
  C10-C20 isoprenoid biosynthesis, bacteria (M00364)
